Alanine and Aspartate Metabolism in Lentzea kentuckyensis NRRL B 24416
Subsystem of EMBL GEMs Lentzea kentuckyensis NRRL B 24416, a genome-scale metabolic model of Lentzea kentuckyensis NRRL B 24416. It holds 7 reactions and 10 genes.
The model file names no subsystems; reactions are grouped by the subsystem or pathway that their identifiers have in BiGG, VMH, KEGG or MetaCyc, so a group may be only a fragment of its pathway.

1. Alanine racemase (ALAR), EC 5.1.1.1
   L-Alanine ⇌ D-Alanine  (cytosol)
   Genes: WP_086663902.1

2. L-alanine transaminase (ALATA_L), EC 2.6.1.2
   2-Oxoglutarate + L-Alanine ⇌ L-Glutamate + Pyruvate  (cytosol)
   Genes: WP_086662273.1 or WP_086662883.1 or WP_086664033.1

3. Aspartate transaminase (ASPTA), EC 2.6.1.1
   2-Oxoglutarate + L-Aspartate ⇌ L-Glutamate + Oxaloacetate  (cytosol)
   Genes: WP_086661301.1 or WP_086662883.1 or WP_086665470.1

4. L-asparaginase (ASNNpp), EC 3.5.1.38
   L-Asparagine + H2O → L-Aspartate + Ammonium  (periplasm)
   Genes: WP_086661168.1

5. L-asparaginase (ASNN), EC 3.5.1.38
   L-Asparagine + H2O → L-Aspartate + Ammonium  (cytosol)
   Genes: WP_086661168.1

6. Asparagine synthase (glutamine-hydrolysing) (ASNS1), EC 6.3.5.4
   L-Aspartate + ATP + L-Glutamine + H2O → AMP + L-Asparagine + L-Glutamate + H+ + Diphosphate  (cytosol)
   Genes: WP_086661708.1 or WP_086662689.1

7. L-aspartate oxidase (ASPO1), EC 1.4.3.2
   L-Aspartate + H2O + O2 → Hydrogen peroxide + Ammonium + Oxaloacetate  (cytosol)
   Genes: WP_086666676.1

Genes: WP_086663902.1, WP_086662273.1, WP_086662883.1, WP_086664033.1, WP_086661168.1, WP_086661708.1, WP_086662689.1, WP_086666676.1, WP_086661301.1, WP_086665470.1